Cationic antimicrobial peptide (CAMP) resistance - Aliarcobacter lanthieri
KEGG pathway alan01503
Organism: Aliarcobacter lanthieri (Prokaryotes > Bacteria > Campylobacterota > Aliarcobacter)
Derived from the reference map by orthology, which does not show that the pathway is active here.
Class: Human Diseases > Drug resistance: antimicrobial

[Interactions and regulation (reference wiring, genes placed by orthology)]
  ALANTH_0791 [acrA]/ALANTH_2197 [acrA] binds ALANTH_0790 [acrB]/ALANTH_2198 [acrB].
  The complex of ALANTH_0791 [acrA]/ALANTH_2197 [acrA] + ALANTH_0790 [acrB]/ALANTH_2198 [acrB] binds ALANTH_0688 [tolC]/ALANTH_0792 [tolC]/ALANTH_1413 [tolC].
  lpxA activates KDO2-lipid A.
  dltD binds dltB.

[Genes]
  ALANTH_1748: phosphoethanolamine transferase [K03760; EC 2.7.8.43]
  amiA (ALANTH_0656): N-acetylmuramoyl-L-alanine amidase [K01448; EC 3.5.1.28]
  htrA (ALANTH_2042): periplasmic heat shock serine protease HtrA, Do family [K04771; EC 3.4.21.107]
  ALANTH_0791: RND family efflux system, membrane fusion protein [K03585]
  ALANTH_2197: RND family efflux system, membrane fusion protein [K03585]
  ALANTH_0790: RND family efflux system, inner membrane transporter, AcrB family [K18138]
  ALANTH_2198: RND family efflux system, inner membrane transporter, AcrB family [K18138]
  ALANTH_0688: RND family efflux system, outer membrane channel protein, TolC family [K12340]
  ALANTH_0792: RND family efflux system, outer membrane channel protein, TolC family [K12340]
  ALANTH_1413: RND family efflux system, outer membrane channel protein, TolC family [K12340]
  lpxA (ALANTH_2158): UDP-N-acetylglucosamine acyltransferase [K00677; EC 2.3.1.129]
  dltA (ALANTH_1432): D-alanine--[D-alanyl carrier protein] ligase [K03367; EC 6.1.1.13]
  dltB (ALANTH_1433): peptidoglycan:teichoic acid D-alanyltransferase [K03739]
  dltD (ALANTH_1435): D-alanyl carrier protein:peptidoglycan D-alanyltransferase [K03740]
